Menaquinone biosynthesis in Pseudidiomarina sediminum

Class: Quinol/quinone metabolism. Proteins placed by automatic annotation (unreviewed entries).

Sub-pathway: menaquinol from 1,4-dihydroxy-2-naphthoate
Step 2 of 2: demethylmenaquinone methyltransferase (EC 2.1.1.163); 2-methoxy-6-polyprenyl-1,4-benzoquinol methylase (EC 2.1.1.201). Genes: ubiE (CWI80_09930, A0A432Z2K0)
  a 2-demethylmenaquinol + S-adenosyl-L-methionine = a menaquinol + S-adenosyl-L-homocysteine + H(+) [RHEA:42640]
  a 2-methoxy-6-(all-trans-polyprenyl)benzene-1,4-diol + S-adenosyl-L-methionine = a 5-methoxy-2-methyl-3-(all-trans-polyprenyl)benzene-1,4-diol + S-adenosyl-L-homocysteine + H(+) [RHEA:28286]

Not placed at a step:
Other members. Genes: CWI80_10750 (A0A432Z319)
